Purine nucleoside salvage in Flavobacterium caseinilyticum

Class: Purine metabolism. Proteins placed by automatic annotation (unreviewed entries).

Other members. Genes: E0F89_10855 (A0A4R5AS89)
